L-valine biosynthesis in Burkholderia latens

Class: Amino-acid biosynthesis. Proteins placed by automatic annotation (unreviewed entries).

Sub-pathway: L-valine from pyruvate
Step 1 of 4: acetolactate synthase (EC 2.2.1.6). Genes: ilvN (F7R21_17765, A0A6H9SXF8), F7R21_17760 (A0A6H9TBF2)
  2 pyruvate + H(+) = (2S)-2-acetolactate + CO2 [RHEA:25249]
Step 2 of 4: ketol-acid reductoisomerase (NADP(+)) (EC 1.1.1.86); ketol-acid reductoisomerase [NAD(P)(+)] (EC 1.1.1.383). Genes: ilvC (F7R21_17770, A0A6H9SN16)
  (2R)-2,3-dihydroxy-3-methylbutanoate + NADP(+) = (2S)-2-acetolactate + NADPH + H(+) [RHEA:22068]
  (2R,3R)-2,3-dihydroxy-3-methylpentanoate + NADP(+) = (S)-2-ethyl-2-hydroxy-3-oxobutanoate + NADPH + H(+) [RHEA:13493]
Step 3 of 4: dihydroxy-acid dehydratase (EC 4.2.1.9). Genes: ilvD (F7R21_21505, A0A6H9T9J7)
  (2R)-2,3-dihydroxy-3-methylbutanoate = 3-methyl-2-oxobutanoate + H2O [RHEA:24809]
  (2R,3R)-2,3-dihydroxy-3-methylpentanoate = (S)-3-methyl-2-oxopentanoate + H2O [RHEA:27694]
Step 3 of 4: dihydroxy-acid dehydratase (EC 4.2.1.9). Genes: ilvD (F7R21_06155, A0A6H9TU02)
  (2R,3R)-2,3-dihydroxy-3-methylpentanoate = (S)-3-methyl-2-oxopentanoate + H2O [RHEA:27694]
  (2R)-2,3-dihydroxy-3-methylbutanoate = 3-methyl-2-oxobutanoate + H2O [RHEA:24809]
Step 4 of 4: branched-chain-amino-acid transaminase (EC 2.6.1.42). Genes: ilvE (F7R21_30055, A0A6H9SF07)
  L-valine + 2-oxoglutarate = 3-methyl-2-oxobutanoate + L-glutamate [RHEA:24813]
  L-isoleucine + 2-oxoglutarate = (S)-3-methyl-2-oxopentanoate + L-glutamate [RHEA:24801]
  L-leucine + 2-oxoglutarate = 4-methyl-2-oxopentanoate + L-glutamate [RHEA:18321]
